MapMan bin: Phytohormone action > signalling peptides > NCRP (non-cysteine-rich-peptide) category > PNP-peptide activity
Species: Pisum sativum
Database: MapMan bin assignment (PLAZA 5.0)
Identifier: 11.10.1.12
Parent bin: Phytohormone action > signalling peptides > NCRP (non-cysteine-rich-peptide) category
Child terms with annotated genes: Phytohormone action > signalling peptides > NCRP (non-cysteine-rich-peptide) category > PNP-peptide activity > PNP precursor polypeptide (2); Phytohormone action > signalling peptides > NCRP (non-cysteine-rich-peptide) category > PNP-peptide activity > PNP peptide receptor (PNP-R) (2)

Phytohormone action > signalling peptides > NCRP (non-cysteine-rich-peptide) category > PNP-peptide activity > PNP precursor polypeptide (2):
Psat5g028640, Psat5g027280

Phytohormone action > signalling peptides > NCRP (non-cysteine-rich-peptide) category > PNP-peptide activity > PNP peptide receptor (PNP-R) (2):
Psat5g230720, Psat6g235760
